One subsystem of Path2Models BMID000000141526, a genome-scale metabolic model of Mycoplasma conjunctivae (strain ATCC 25834 / HRC/581 / NCTC 10147): 3 reactions and 1 gene.
The model assigns no subsystems; reactions are grouped by the KEGG pathway of their KEGG reaction, so a group may be only a fragment of its pathway. Arrows are two-way because the pipeline did not curate directions.

1. ATP:FMN adenylyltransferase, EC 2.7.7.2
   H(+) + ATP + flavin mononucleotide <=> diphosphate(3-) + FAD  (intracellular)
   Genes: MCJ_005110

2. ATP:riboflavin 5'-phosphotransferase, EC 2.7.1.26
   H(+) + flavin mononucleotide + ADP <=> riboflavin + ATP  (intracellular)
   Genes: MCJ_005110

3. CTP:riboflavin 5'-phosphotransferase, EC 2.7.1.161
   H(+) + CDP + flavin mononucleotide <=> riboflavin + CTP(3-)  (intracellular)
   Genes: MCJ_005110

Subsystem: Riboflavin metabolism